Organism: Rhodoferax saidenbachensis. Proteins placed by automatic annotation (unreviewed entries).

Sub-pathway: L-glutamate from L-proline
Step 2 of 2: L-glutamate gamma-semialdehyde dehydrogenase (EC 1.2.1.88); proline dehydrogenase (EC 1.5.5.2). Genes: RS694_01930 (A0A1P8K697)
  L-glutamate 5-semialdehyde + NAD(+) + H2O = L-glutamate + NADH + 2 H(+) [RHEA:30235]
  L-proline + a quinone = (S)-1-pyrroline-5-carboxylate + a quinol + H(+) [RHEA:23784]

Pathway: L-proline degradation into L-glutamate (amino-acid degradation) in Rhodoferax saidenbachensis.
